Cytokinins-O-glucoside biosynthesis

Organism: Jatropha curcas
Source: Plant Reactome R-JCU-1119473; GO: cytokinin biosynthetic process (GO:0009691)

Inferred computationally, by protein orthology, from the curated rice pathway; names of forms and residue numbers follow that pathway's proteins.

Parent pathway: Hormone signaling, transport, and metabolism

Steps (the source gives no order):

Step 1. trans-zeatin+UDP-D-glucose->trans-zeatin-O-glucoside+UDP
Inputs: trans-zeatin + UDP-Glc
Outputs: trans-zeatin-O-glucoside + UDP
Compartment: cytosol
Enzyme or catalyst: Trans-zeatin O-beta-D-glucosyltransferase, trans-zeatin O-beta-D-glucosyltransferase activity (EC 2.4.1.203)
Where:
  UDP-Glc = UDP-alpha-D-glucose(2-)
  Trans-zeatin O-beta-D-glucosyltransferase = any of Homologues of UDP-glucoronosyl and UDP-glucosyl transferase (LOC_OS02G11640.1), JcCB0433081.10, Homologues of cytokinin-O-glucosyltransferase 2 (LOC_OS02G28900.1)
  Homologues of UDP-glucoronosyl and UDP-glucosyl transferase (LOC_OS02G11640.1) = any of JcCA0307631.10, JcCA0310931.20, JcCA0297821.10, JcCA0246931.10, JcCA0240381.20, JcCB0482031.10
  Homologues of cytokinin-O-glucosyltransferase 2 (LOC_OS02G28900.1) = any of JcCB0307081.10, JcCA0070741.10, JcCA0270371.10, JcCA0297181.10, JcCB0080801.10, JcCA0071901.10, JcCA0045501.10, JcCB0088711.30, JcCB0143511.20, JcCB0080921.10, JcCB0077571.20, JcCA0249621.10, JcCB0313501.10, JcCA0142871.20, JcCB0721431.10, JcCA0274161.10

Step 2. dihydrozeatin+UDP-D-glucose->dihydrozeatin-O-glucoside+UDP
Inputs: dihydrozeatin + UDP-Glc
Outputs: dihydrozeatin-O-glucoside + UDP
Compartment: cytosol
Enzyme or catalyst: Trans-zeatin O-beta-D-glucosyltransferase, glycosyltransferase activity (EC 2.4)

Step 3. cis-zeatin+UDP-D-glucose->cis-zeatin-O-glucoside+UDP
Inputs: cis-zeatin + UDP-Glc
Outputs: cis-zeatin-O-glucoside + UDP
Compartment: cytosol
Enzyme or catalyst: Trans-zeatin O-beta-D-glucosyltransferase, cis-zeatin O-beta-D-glucosyltransferase activity (EC 2.4.1.215)

Step 4. dihydrozeatin-9-N-glucoside+UDP-D-glucose->dihydrozeatin-9-N-glucoside-O-glucoside+UDP
Inputs: dihydrozeatin-9-N-glucoside + UDP-Glc
Outputs: dihydrozeatin-9-N-glucoside-O-glucoside + UDP
Compartment: cytosol
Enzyme or catalyst: Trans-zeatin O-beta-D-glucosyltransferase, glycosyltransferase activity (EC 2.4)
Where:
  dihydrozeatin-9-N-glucoside = 9-(alpha-D-glucosyl)dihydrozeatin

Members (23): JcCA0045501.10, JcCA0070741.10, JcCA0071901.10, JcCA0142871.20, JcCA0240381.20, JcCA0246931.10, JcCA0249621.10, JcCA0270371.10, JcCA0274161.10, JcCA0297181.10, JcCA0297821.10, JcCA0307631.10, JcCA0310931.20, JcCB0077571.20, JcCB0080801.10, JcCB0080921.10, JcCB0088711.30, JcCB0143511.20, JcCB0307081.10, JcCB0313501.10, JcCB0433081.10, JcCB0482031.10, JcCB0721431.10